# Arginine and proline metabolism - Kwoniella europaea
KEGG pathway ker00330
Organism: Kwoniella europaea (Eukaryotes > Fungi > Basidiomycetes > Tremellomycetes)
Genes are placed on KEGG's reference pathway by orthology. The organism may not use every step.
Class: Metabolism > Amino acid metabolism

Proline metabolism (module M00972, complete in this genome):
Step 1: L-Ornithine <=> L-Glutamate 5-semialdehyde. L-Ornithine + 2-Oxoglutarate <=> L-Glutamate 5-semialdehyde + L-Glutamate (R00667, EC 2.6.1.13). Catalysed by ornithine--oxo-acid transaminase: V865_001429 (91100233).
Step 2: L-Glutamate 5-semialdehyde <=> (S)-1-Pyrroline-5-carboxylate. L-Glutamate 5-semialdehyde <=> (S)-1-Pyrroline-5-carboxylate + H2O (R03314). Non-enzymatic.
Step 3: (S)-1-Pyrroline-5-carboxylate <=> L-Proline. L-Proline + NAD+ <=> (S)-1-Pyrroline-5-carboxylate + NADH + H+ (R01248, EC 1.5.1.2). Catalysed by pyrroline-5-carboxylate reductase: V865_004931 (91103732). Alternatively: L-Proline + NADP+ <=> (S)-1-Pyrroline-5-carboxylate + NADPH + H+ (R01251, EC 1.5.1.2). Catalysed by pyrroline-5-carboxylate reductase: V865_004931.
Step 4: L-Proline => (S)-1-Pyrroline-5-carboxylate. L-Proline + Quinone <=> (S)-1-Pyrroline-5-carboxylate + Hydroquinone (R01253, EC 1.5.5.2). Catalysed by proline dehydrogenase: V865_000512 (91099316), V865_002431 (91101235).

Proline biosynthesis, glutamate => proline (module M00015, complete in this genome):
Step 1: L-Glutamate => L-Glutamyl 5-phosphate. ATP + L-Glutamate <=> ADP + L-Glutamyl 5-phosphate (R00239, EC 2.7.2.11). Catalysed by glutamate 5-kinase: V865_007287 (91106088).
Step 2: L-Glutamyl 5-phosphate => L-Glutamate 5-semialdehyde. L-Glutamate 5-semialdehyde + Orthophosphate + NADP+ <=> L-Glutamyl 5-phosphate + NADPH + H+ (R03313, EC 1.2.1.41). Catalysed by glutamate-5-semialdehyde dehydrogenase: V865_005981 (91104782).
Step 3: L-Glutamate 5-semialdehyde <=> (S)-1-Pyrroline-5-carboxylate. L-Glutamate 5-semialdehyde <=> (S)-1-Pyrroline-5-carboxylate + H2O (R03314). Non-enzymatic.
Step 4: (S)-1-Pyrroline-5-carboxylate <=> L-Proline. Reaction R01251 (V865_004931), as in step 3 of module M00972.

Polyamine biosynthesis, arginine => ornithine => putrescine (module M00134, complete in this genome):
Step 1: L-Arginine => L-Ornithine. L-Arginine + H2O <=> L-Ornithine + Urea (R00551, EC 3.5.3.1). Catalysed by arginase: V865_000132 (91098936).
Step 2: L-Ornithine => Putrescine. L-Ornithine <=> Putrescine + CO2 (R00670, EC 4.1.1.17). Catalysed by ornithine decarboxylase: V865_007473 (91106274).

Further reactions:
* S-Adenosyl-L-methionine => S-Adenosylmethioninamine. S-Adenosyl-L-methionine + H+ <=> S-Adenosylmethioninamine + CO2 (R00178, EC 4.1.1.50). Catalysed by S-adenosylmethionine decarboxylase: V865_000801 (91099605).
* S-Adenosylmethioninamine + Putrescine => Spermidine. S-Adenosylmethioninamine + Putrescine <=> 5'-Methylthioadenosine + Spermidine (R01920, EC 2.5.1.16). Catalysed by spermidine synthase / saccharopine dehydrogenase (NADP+, L-glutamate-forming): V865_000171 (91098975).
* N4-Acetylaminobutanal => 4-Acetamidobutanoate. N4-Acetylaminobutanal + NAD+ + H2O <=> 4-Acetamidobutanoate + NADH + H+ (R05050, EC 1.2.1.3). Catalysed by aldehyde dehydrogenase (NAD+): V865_000009 (91098813), V865_000375 (91099179), V865_004596 (91103397), V865_005263 (91104064); aldehyde dehydrogenase family 7 member A1: V865_006598 (91105399).
* L-Glutamate 5-semialdehyde => L-Glutamate. L-Glutamate 5-semialdehyde + NADP+ + H2O <=> L-Glutamate + NADPH + H+ (R13148, EC 1.2.1.88). Catalysed by 1-pyrroline-5-carboxylate dehydrogenase: V865_006913 (91105714).
* 4-Guanidinobutanamide => 4-Guanidinobutanoate. 4-Guanidinobutanamide + H2O <=> 4-Guanidinobutanoate + Ammonia (R03180, EC 3.5.1.4). Catalysed by amidase: V865_001467 (91100271), V865_002362 (91101166), V865_004849 (91103650), V865_005105 (91103906), V865_005291 (91104092), V865_007496 (91106297), V865_008286 (91107087).
* 4-Aminobutyraldehyde => 4-Aminobutanoate. 4-Aminobutyraldehyde + NADP+ + H2O <=> 4-Aminobutanoate + NADPH + H+ (R01986, EC 1.2.1.3). Catalysed by aldehyde dehydrogenase (NAD+): V865_000009, V865_000375, V865_004596, V865_005263; aldehyde dehydrogenase family 7 member A1: V865_006598.
* 4-Aminobutyraldehyde => 4-Aminobutanoate. 4-Aminobutyraldehyde + NAD+ + H2O <=> 4-Aminobutanoate + NADH + H+ (R02549, EC 1.2.1.3). Catalysed by aldehyde dehydrogenase (NAD+): V865_000009, V865_000375, V865_004596, V865_005263; aldehyde dehydrogenase family 7 member A1: V865_006598.
* L-Glutamate 5-semialdehyde => L-Glutamate. L-Glutamate 5-semialdehyde + NAD+ + H2O <=> L-Glutamate + NADH + H+ (R00245, EC 1.2.1.88). Catalysed by 1-pyrroline-5-carboxylate dehydrogenase: V865_006913.
* (S)-1-Pyrroline-5-carboxylate => L-Glutamate. (S)-1-Pyrroline-5-carboxylate + NAD+ + 2 H2O <=> L-Glutamate + NADH + H+ (R00707, EC 1.2.1.88). Catalysed by 1-pyrroline-5-carboxylate dehydrogenase: V865_006913.
* L-1-Pyrroline-3-hydroxy-5-carboxylate => Hydroxyproline. Hydroxyproline + NAD+ <=> L-1-Pyrroline-3-hydroxy-5-carboxylate + NADH + H+ (R03291, EC 1.5.1.2). Catalysed by pyrroline-5-carboxylate reductase: V865_004931.
* L-1-Pyrroline-3-hydroxy-5-carboxylate => Hydroxyproline. Hydroxyproline + NADP+ <=> L-1-Pyrroline-3-hydroxy-5-carboxylate + NADPH + H+ (R03293, EC 1.5.1.2). Catalysed by pyrroline-5-carboxylate reductase: V865_004931.
* L-4-Hydroxyglutamate semialdehyde => L-erythro-4-Hydroxyglutamate. L-erythro-4-Hydroxyglutamate + NADH + H+ <=> L-4-Hydroxyglutamate semialdehyde + NAD+ + H2O (R05051, EC 1.2.1.88). Catalysed by 1-pyrroline-5-carboxylate dehydrogenase: V865_006913.
* L-erythro-4-Hydroxyglutamate => (4R)-4-Hydroxy-2-oxoglutarate. L-erythro-4-Hydroxyglutamate + 2-Oxoglutarate <=> (4R)-4-Hydroxy-2-oxoglutarate + L-Glutamate (R05052, EC 2.6.1.1). Catalysed by aspartate aminotransferase, mitochondrial: V865_005238 (91104039), V865_005242 (91104043).
* (4R)-4-Hydroxy-2-oxoglutarate => Glyoxylate + Pyruvate. (4R)-4-Hydroxy-2-oxoglutarate <=> Pyruvate + Glyoxylate (R00471, EC 4.1.3.16). Catalysed by 4-hydroxy-2-oxoglutarate aldolase: V865_007325 (91106126).
* L-1-Pyrroline-3-hydroxy-5-carboxylate => L-erythro-4-Hydroxyglutamate. L-1-Pyrroline-3-hydroxy-5-carboxylate + NAD+ + 2 H2O <=> L-erythro-4-Hydroxyglutamate + NADH + H+ (R04444, EC 1.2.1.88). Catalysed by 1-pyrroline-5-carboxylate dehydrogenase: V865_006913.
* L-1-Pyrroline-3-hydroxy-5-carboxylate => L-erythro-4-Hydroxyglutamate. L-1-Pyrroline-3-hydroxy-5-carboxylate + NADP+ + 2 H2O <=> L-erythro-4-Hydroxyglutamate + NADPH + H+ (R04445, EC 1.2.1.88). Catalysed by 1-pyrroline-5-carboxylate dehydrogenase: V865_006913.
* D-Proline => 1-Pyrroline-2-carboxylate. D-Proline + Oxygen <=> 1-Pyrroline-2-carboxylate + Hydrogen peroxide (R02894, EC 1.4.3.3). Catalysed by D-amino-acid oxidase: V865_000028 (91098832), V865_000711 (91099515), V865_002113 (91100917), V865_006344 (91105145).

Other genes on the map:
* V865_000740 (91099544): (RefSeq) agmatinase [K25365; EC 3.5.3.7, 3.5.3.10]
* V865_008343 (91107144): (RefSeq) agmatinase [K25365; EC 3.5.3.7, 3.5.3.10]

Modules complete in this genome:
* Polyamine biosynthesis, arginine => ornithine => putrescine (M00134)
* Proline biosynthesis, glutamate => proline (M00015)
* Proline degradation, proline => glutamate (M00970)
* Proline metabolism (M00972)
